Degradation of flavonoids - Cellulosimicrobium cellulans
KEGG pathway cceu00946
Organism: Cellulosimicrobium cellulans (Prokaryotes > Bacteria > Actinomycetota > Cellulosimicrobium)
Genes are placed on KEGG's reference pathway by orthology. The organism may not use every step.
Class: Metabolism > Biosynthesis of other secondary metabolites

Reactions:
* Daidzin => Daidzein. Daidzin + H2O <=> Daidzein + beta-D-Glucose (R13051, EC 3.2.1.21). Catalysed by beta-glucosidase: CBR64_09465, CBR64_09475, CBR64_09480, CBR64_04720; beta-glucosidase: CBR64_01855, CBR64_02630, CBR64_07430.
* Genistin => Genistein. Genistin + H2O <=> Genistein + beta-D-Glucose (R13052, EC 3.2.1.21). Catalysed by beta-glucosidase: CBR64_09465, CBR64_09475, CBR64_09480, CBR64_04720; beta-glucosidase: CBR64_01855, CBR64_02630, CBR64_07430.
* Isoquercitrin => Quercetin. Isoquercitrin + H2O <=> Quercetin + beta-D-Glucose (R13065, EC 3.2.1.21). Catalysed by beta-glucosidase: CBR64_09465, CBR64_09475, CBR64_09480, CBR64_04720; beta-glucosidase: CBR64_01855, CBR64_02630, CBR64_07430.
* Naringenin 7-O-beta-D-glucoside => Naringenin. Naringenin 7-O-beta-D-glucoside + H2O <=> Naringenin + beta-D-Glucose (R13081, EC 3.2.1.21). Catalysed by beta-glucosidase: CBR64_09465, CBR64_09475, CBR64_09480, CBR64_04720; beta-glucosidase: CBR64_01855, CBR64_02630, CBR64_07430.
